Organism: Maritimibacter harenae. Proteins placed by automatic annotation (unreviewed entries).

Sub-pathway: FAD from FMN
Step 1 of 1: FAD synthase (EC 2.7.7.2); riboflavin kinase (EC 2.7.1.26). Genes: GQE99_17250 (A0A845M332)
  FMN + ATP + H(+) = FAD + diphosphate [RHEA:17237]
  riboflavin + ATP = FMN + ADP + H(+) [RHEA:14357]

Pathway: FAD biosynthesis (cofactor biosynthesis) in Maritimibacter harenae.
